SHC-mediated cascade:FGFR3

Organism: Xenopus tropicalis
Source: Reactome R-XTR-5654704

Inferred computationally, by protein orthology, from the curated human pathway; names of forms and residue numbers follow that pathway's proteins.

Part of: Downstream signaling of activated FGFR3

PMID: 15863030, 9045692, 9480847, 8264585, 18840094, 7559490

Steps in order:

(1) Activated FGFR3 phosphorylates SHC1
Inputs: 3 ATP [cytosol] + Activated FGFR3:SHC1 [plasma membrane]
Outputs: 3 ADP [cytosol] + Activated FGFR3:pY-SHC1 [plasma membrane]
Enzyme or catalyst: Activated FGFR3:SHC1 [plasma membrane], protein tyrosine kinase activity (EC 2.7.10.2)
Where:
  Activated FGFR3:SHC1 = complex of Ghost homologue of SHC1-2,SHC1-3, Activated FGFR3
  Activated FGFR3 = any of Activated FGFR3b homodimer, Activated FGFR3c homodimer
  Activated FGFR3b homodimer = complex of 2 FGFR3b-binding FGFs, HS, 2 p-6Y-FGFR3b (fgfr3)
  FGFR3b-binding FGFs = any of FGF1, FGF8-1, FGF9
  HS = heparan sulfate
  p-6Y-FGFR3b (fgfr3): with O4'-phospho-L-tyrosine at 579, O4'-phospho-L-tyrosine at 649, O4'-phospho-L-tyrosine at 650, O4'-phospho-L-tyrosine at 726, O4'-phospho-L-tyrosine at 762, O4'-phospho-L-tyrosine at 772
  Activated FGFR3c homodimer = complex of 2 FGFR3c-binding FGFs, 2 p-6Y-FGFR3c (fgfr3), HS
  FGFR3c-binding FGFs = any of FGF1, FGF2(143-288), FGF4, FGF5-1, FGF8-1, FGF9, FGF16, fgf23.2 {O-(N-acetylamino)galactosyl-L-threonine at 178}
  p-6Y-FGFR3c (fgfr3): with O4'-phospho-L-tyrosine at 577, O4'-phospho-L-tyrosine at 647, O4'-phospho-L-tyrosine at 648, O4'-phospho-L-tyrosine at 724, O4'-phospho-L-tyrosine at 760, O4'-phospho-L-tyrosine at 770
  Activated FGFR3:pY-SHC1 = complex of Ghost homologue of p-SHC1 p46,p52, Activated FGFR3
PMID: 9045692, 8264585, 18840094, 7559490
Next: step 2

(2) Activated FGFR3:p-SHC1 binds GRB2:SOS1
Inputs: GRB2-1:SOS1 [cytosol] + Activated FGFR3:pY-SHC1 [plasma membrane]
Outputs: Activated FGFR3:pY-SHC1:GRB2:SOS1 [plasma membrane]
Where:
  GRB2-1:SOS1 = complex of SOS1, GRB2-1
  Activated FGFR3:pY-SHC1:GRB2:SOS1 = complex of GRB2-1:SOS1, Activated FGFR3:pY-SHC1
PMID: 9045692, 9480847, 7559490
Next: step 3
Leads on, in another pathway, to: RAS GEFs promote RAS nucleotide exchange (in RAF/MAP kinase cascade)

(3) Activated FGFR3:p-SHC1:GRB2:SOS1 activates RAS nucleotide exchange
Inputs: GTP [cytosol] + p21 RAS:GDP [plasma membrane]
Outputs: GDP [cytosol] + p21 RAS:GTP [plasma membrane]
Enzyme or catalyst: Activated FGFR3:pY-SHC1:GRB2:SOS1 [plasma membrane], guanyl-nucleotide exchange factor activity
Where:
  p21 RAS:GDP = complex of GDP, Ghost homologue of mature p21 RAS
  p21 RAS:GTP = complex of GTP, Ghost homologue of mature p21 RAS
PMID: 8493579

Participating genes (11): fgf1, fgf16, fgf2, fgf23.2, fgf4, fgf5, fgf8, fgf9, fgfr3, grb2, sos1